Organism: Methylobacter S3L5C, genome GCF_022788635.1 (Gammaproteobacteria); 6 of 6 orthologous groups of one pathway present.

- RnfA, Na+-translocating ferredoxin:NAD+ oxidoreductase RNF, RnfA subunit (COG4657; EC 7.2.1.2): KKZ03_RS16635 (WP_243217910.1, 191 aa)
  2 reduced [2Fe-2S]-[ferredoxin] + Na(+)(in) + NAD(+) + H(+) = 2 oxidized [2Fe-2S]-[ferredoxin] + Na(+)(out) + NADH
- RnfB, Na+-translocating ferredoxin:NAD+ oxidoreductase RNF, RnfB subunit (COG2878; EC 7.2.1.2): KKZ03_RS06110 (WP_256452009.1, 199 aa), KKZ03_RS16630 (WP_243217909.1, 184 aa)
  2 reduced [2Fe-2S]-[ferredoxin] + Na(+)(in) + NAD(+) + H(+) = 2 oxidized [2Fe-2S]-[ferredoxin] + Na(+)(out) + NADH
- RnfC, Na+-translocating ferredoxin:NAD+ oxidoreductase  RNF, RnfC subunit (COG4656; EC 7.2.1.2): KKZ03_RS16625 (WP_243217908.1, 540 aa)
  2 reduced [2Fe-2S]-[ferredoxin] + Na(+)(in) + NAD(+) + H(+) = 2 oxidized [2Fe-2S]-[ferredoxin] + Na(+)(out) + NADH
- RnfD, Na+-translocating ferredoxin:NAD+ oxidoreductase  RNF, RnfD subunit (COG4658; EC 7.2.1.2): KKZ03_RS16620 (WP_243217907.1, 357 aa)
  2 reduced [2Fe-2S]-[ferredoxin] + Na(+)(in) + NAD(+) + H(+) = 2 oxidized [2Fe-2S]-[ferredoxin] + Na(+)(out) + NADH
- RnfE, Na+-translocating ferredoxin:NAD+ oxidoreductase  RNF, RnfE subunit (COG4660; EC 7.2.1.2): KKZ03_RS16610 (WP_243217905.1, 229 aa)
  2 reduced [2Fe-2S]-[ferredoxin] + Na(+)(in) + NAD(+) + H(+) = 2 oxidized [2Fe-2S]-[ferredoxin] + Na(+)(out) + NADH
- RnfG, Na+-translocating ferredoxin:NAD+ oxidoreductase RNF, RnfG subunit (COG4659; EC 7.2.1.2): KKZ03_RS16615 (WP_243217906.1, 236 aa)
  2 reduced [2Fe-2S]-[ferredoxin] + Na(+)(in) + NAD(+) + H(+) = 2 oxidized [2Fe-2S]-[ferredoxin] + Na(+)(out) + NADH

Pathway or system: Na+-translocating Fd:NADH oxidoreductase.
